RNA processing > RNA splicing > U2-type-intron-specific major spliceosome > U2 small nuclear ribonucleoprotein particle (snRNP) > PHF5 pre-mRNA splicing factor
Galdieria sulphuraria, MapMan bin assignment (Mercator4 X4, Ensembl Plants 39)

Identifier: 16.4.1.2.5
Parent bin: RNA processing > RNA splicing > U2-type-intron-specific major spliceosome > U2 small nuclear ribonucleoprotein particle (snRNP)

Genes assigned to this bin (1):
- Gasu_22700 (PHD finger-like domain-containing protein 5A)
